UMP biosynthesis via de novo pathway in Mucor ambiguus

Class: Pyrimidine metabolism. Proteins placed by automatic annotation (unreviewed entries).

Sub-pathway: (S)-dihydroorotate from bicarbonate
Step 2 of 3: aspartate carbamoyltransferase (EC 2.1.3.2); carbamoyl-phosphate synthase (glutamine-hydrolyzing) (EC 6.3.5.5); carbamoyl-phosphate synthase (ammonia) (EC 6.3.4.16); glutaminase (EC 3.5.1.2). Genes: MAM1_0090c04875 (A0A0C9MDL6), MAM1_0232c08443 (A0A0C9N2W2)
  carbamoyl phosphate + L-aspartate = N-carbamoyl-L-aspartate + phosphate + H(+) [RHEA:20013]
  hydrogencarbonate + L-glutamine + 2 ATP + H2O = carbamoyl phosphate + L-glutamate + 2 ADP + phosphate + 2 H(+) [RHEA:18633]
  hydrogencarbonate + NH4(+) + 2 ATP = carbamoyl phosphate + 2 ADP + phosphate + 2 H(+) [RHEA:18029]
  L-glutamine + H2O = L-glutamate + NH4(+) [RHEA:15889]

Sub-pathway: UMP from orotate
Step 2 of 2: orotidine-5'-phosphate decarboxylase (EC 4.1.1.23). Genes: MAM1_0245d08648 (A0A0C9MEL8)
  orotidine 5'-phosphate + H(+) = UMP + CO2 [RHEA:11596]

Not placed at a step:
Member: dihydroorotate oxidase (fumarate) (EC 1.3.98.1). Genes: MAM1_0005d00608 (A0A0C9MDX3)
  (S)-dihydroorotate + fumarate = orotate + succinate [RHEA:30059]
Other members. Genes: MAM1_0003d00368 (A0A0C9LPP2), MAM1_0284c09225 (A0A0C9N552)
